EMBL GEMs Corynebacterium crudilactis JZ16: genome-scale metabolic model of Corynebacterium crudilactis JZ16
Built automatically with CarveMe from the RefSeq genome (Machado et al. 2018, PMID 30192979).

The model has 1282 reactions, 953 metabolites and 668 genes. Metabolites by compartment: cytosol 670, extracellular space 147, periplasm 136.
The model file names no subsystems; reactions are grouped by the subsystem or pathway that their identifiers have in BiGG, VMH, KEGG or MetaCyc, so a group may be only a fragment of its pathway.

Subsystems (reactions, genes):
- Exchange and demand reactions: 147, 0
- Cofactor and Prosthetic Group Biosynthesis: 114, 98
- Transport, Inner Membrane: 103, 44
- Transport: 87, 63
- Alternate Carbon Metabolism: 79, 61
- Nucleotide Salvage Pathway: 65, 36
- Glycerophospholipid metabolism: 57, 9
- Cell Envelope Biosynthesis: 50, 32
- Transport, Outer Membrane Porin: 43, 1
- Transport, extracellular: 33, 27
- Inorganic Ion Transport and Metabolism: 33, 15
- Arginine and proline metabolism: 29, 25
- Purine and Pyrimidine Biosynthesis: 23, 24
- Glycolysis / Gluconeogenesis: 20, 27
- Tyrosine, Tryptophan, and Phenylalanine Metabolism: 19, 20
- Lipopolysaccharide Biosynthesis / Recycling: 19, 2
- Aromatic Compounds Degradation, B Ketoadipate pathway: 14, 18
- Membrane Lipid Metabolism: 14, 4
- Valine, leucine, and isoleucine metabolism: 14, 11
- Transport, Outer Membrane: 13, 2
- Folate Metabolism: 13, 10
- Carbohydrates and related molecules: 13, 6
- Methionine Metabolism: 12, 11
- Threonine and Lysine Metabolism: 12, 17
- Oxidative Phosphorylation: 12, 23
- Citric Acid Cycle: 11, 12
- Cysteine Metabolism: 11, 11
- Pyruvate metabolism: 10, 9
- Membrane Metabolism: 10, 0
- Histidine metabolism: 10, 13
- Redox Metabolism: 8, 11
- Reactions with no subsystem: 8, 5
- Pentose phosphate pathway: 8, 8
- Anaplerotic Reactions: 8, 8
- Alanine and Aspartate Metabolism: 7, 9
- Glycine and Serine Metabolism: 7, 8
- Fatty Acid Metabolism: 5, 0
- Vitamins and Cofactor Biosynthesis: 5, 3
- Murein Recycling: 4, 2
- Sulfur metabolism: 4, 3
- Methylglyoxal Metabolism: 4, 7
- Polyprenyl Metabolism: 4, 1
- Fatty acid activation: 4, 3
- Central Metabolism: 4, 10
- Fatty Acid Degradation: 3, 3
- Butanoate metabolism: 3, 2
- TCA cycle: 3, 4
- Glycerolipid metabolism: 3, 3
- Aromatic Compound degradation: 3, 2
- Fructose and mannose metabolism: 3, 1
- Galactose metabolism: 3, 1
- Glutamate metabolism: 3, 5
- Glyoxylate Metabolism: 3, 2
- Nitrogen metabolism: 3, 2
- Murein Biosynthesis: 3, 4
- Amino Acid Metabolism: 3, 5
- PHAs Metabolism: 2, 1
- Lipids: 2, 1
- Nucleotide Metabolism: 2, 2
- Transport, ABC system: 2, 5
- Secondary transporters: 2, 2
- Purine metabolism: 2, 1
- Folate biosynthesis: 2, 1
- Riboflavin metabolism: 2, 2
- Phosphate and sulfur: 2, 0
- Glyoxylate and dicarboxylate metabolism: 2, 3
- Sugar Metabolism: 2, 2
- Biomass and maintenance functions: 2, 3
- Gluconeogenesis: 2, 1
- Respiration: 2, 1
- Cofactor Metabolism: 2, 2
- Benzoate degradation: 1, 1
- Urea cycle and metabolism of amino groups: 1, 1
- Aminosugars metabolism: 1, 1
- Carbohydrate Metabolism: 1, 0
- Propanoate metabolism: 1, 1
- Purine synthesis: 1, 0
- Coenzymes and prosthetic groups: 1, 0
- IMP Biosynthesis: 1, 3
- Ubiquinone Biosynthesis: 1, 1
- Starch metabolism: 1, 1
- Glycine, serine and threonine metabolism: 1, 1
- Other Amino Acid Metabolism: 1, 0
- Alternate Carbon and Nitrogen source, Amines and Polyamines Metabolism: 1, 1
- Pyrimidine metabolism: 1, 1
- UTP/CTP de novo Synthesis: 1, 1
- Methane metabolism: 1, 2
- Membrane bioenergetics: 1, 1
- Glycogen Metabolism: 1, 1
- Calvin cycle/Pentose phosphate pathway: 1, 1
- Glutathione metabolism: 1, 1
- Tyrosine metabolism: 1, 1
- Glycine, serine, alanine, and threonine metabolism: 1, 1
- ICIT transport: 1, 1
- Channel-type facilitator: 1, 3
- Starch and sucrose metabolism: 1, 1
- Photosynthesis: 1, 1
- Inositol phosphate metabolism: 1, 1
- 1 2 Propanediol Catabolism: 1, 1
- Inositol Metabolism: 1, 1
- Wood Ljungadhl Pathway: 1, 0
- Energy Metabolism: 1, 2
- Nicotinate and nicotinamide metabolism: 1, 1
- NAD Metabolism: 1, 0
- Photorespiration/Glyoxylate Degredation: 1, 0
- CoA Biosynthesis: 1, 1
- Raffinose Metabolism: 1, 2
- Alternate Carbon source: 1, 1
- Amino acids and related molecules: 1, 0
- Nucleotides: 1, 2
- Oxidoreduction of electron transfer metabolites: 1, 1
- SUCC transport: 1, 1
- SUC transport: 1, 0
- Lipopolysaccharide biosynthesis: 1, 1
- Cofactor and Prosthetic Group Metabolism: 1, 3
- Tryptophan metabolism: 1, 2
- UREA CYCLE: 1, 3

Biomass reaction Biomass reaction: 0.000215957 10-Formyltetrahydrofolate + 0.497466 L-Alanine + 0.000215957 S-Adenosyl-L-methionine + 0.286451 L-Arginine + 0.233442 L-Asparagine + 0.233442 L-Aspartate + 52.4155 ATP + 0.00504062 Calcium + 0.00504062 Chloride + 0.000557809 Coenzyme A + 9.68419e-05 Co2+ + 0.129292 CTP + 0.000686609 Cu2+ + 0.0886878 L-Cysteine + 0.0253397 DATP + 0.0261638 DCTP + 0.0261638 DGTP + 0.0253397 DTTP + 0.000215957 Flavin adenine dinucleotide oxidized + 0.00650293 Fe2+ + 0.00756142 Fe3+ + 0.254849 L-Glutamine + 0.254849 L-Glutamate + 0.59329 Glycine + 0.208303 GTP + 47.0666 H2O + 0.0917461 L-Histidine + 0.281354 L-Isoleucine + 0.189029 Potassium + 0.436303 L-Leucine + 0.332324 L-Lysine + 0.148832 L-Methionine + 0.00840103 Magnesium + 0.000215957 5,10-Methylenetetrahydrofolate + 0.000669178 Mn2+ + 9.68419e-05 Menaquinol 8 + 0.00177318 Nicotinamide adenine dinucleotide + 0.000432883 Nicotinamide adenine dinucleotide phosphate + 0.179414 L-Phenylalanine + 0.214074 L-Proline + 0.000215957 Pyridoxal 5'-phosphate + 0.000215957 Riboflavin + 0.208977 L-Serine + 0.004201 Sulfate + 0.000215957 5,6,7,8-Tetrahydrofolate + 0.000215957 Thiamine diphosphate + 0.245675 L-Threonine + 0.0550478 L-Tryptophan + 0.133541 L-Tyrosine + 0.0968419 Undecaprenyl-diphospho-N-acetylmuramoyl-(N-acetylglucosamine)-L-ala-D-glu-meso-2,6-diaminopimeloyl-D-ala-D-ala + 0.139553 UTP + 0.409798 L-Valine + 0.000330231 Zinc => 52.2462 ADP + 52.2462 H+ + 52.242 Phosphate + 0.749462 Diphosphate